A KEGG organism pathway
Organism: Desulfitobacterium dichloroeliminans (Prokaryotes > Bacteria > Clostridia > Desulfitobacterium)
Derived from the reference map by orthology, which does not show that the pathway is active here.

[Reactions]
- L-Leucine <=> 4-Methyl-2-oxopentanoate. L-Leucine + 2-Oxoglutarate <=> 4-Methyl-2-oxopentanoate + L-Glutamate (R01090, EC 2.6.1.42). Catalysed by branched-chain amino acid aminotransferase: Desdi_1612.
- Enzyme N6-(dihydrolipoyl)lysine => Enzyme N6-(lipoyl)lysine. Enzyme N6-(dihydrolipoyl)lysine + NAD+ <=> Enzyme N6-(lipoyl)lysine + NADH + H+ (R07618, EC 1.8.1.4). Catalysed by dihydrolipoyl dehydrogenase: Desdi_2817.
- (S)-2-Methylbutanoyl-CoA => 2-Methylbut-2-enoyl-CoA. (S)-2-Methylbutanoyl-CoA + Acceptor <=> 2-Methylbut-2-enoyl-CoA + Reduced acceptor (R03172, EC 1.3.8.1). Catalysed by butyryl-CoA dehydrogenase: Desdi_1983.
- 2-Methylacetoacetyl-CoA => Propanoyl-CoA + Acetyl-CoA. Propanoyl-CoA + Acetyl-CoA <=> CoA + 2-Methylacetoacetyl-CoA (R00927, EC 2.3.1.16). Catalysed by acetyl-CoA acyltransferase: Desdi_0730, Desdi_3263.
- Acetyl-CoA <=> Acetoacetyl-CoA. 2 Acetyl-CoA <=> CoA + Acetoacetyl-CoA (R00238, EC 2.3.1.16, 2.3.1.9). Catalysed by acetyl-CoA C-acetyltransferase: Desdi_1975, Desdi_2706, Desdi_2710, Desdi_3432; acetyl-CoA acyltransferase: Desdi_0730, Desdi_3263.
- 2-Methylpropanoyl-CoA => 2-Methylprop-2-enoyl-CoA. 2-Methylpropanoyl-CoA + Acceptor <=> 2-Methylprop-2-enoyl-CoA + Reduced acceptor (R02661, EC 1.3.8.1). Catalysed by butyryl-CoA dehydrogenase: Desdi_1983.
- (S)-Methylmalonate semialdehyde => Methylmalonate. (S)-Methylmalonate semialdehyde + NAD+ + H2O <=> Methylmalonate + NADH + H+ (R03869, EC 1.2.1.3). Catalysed by aldehyde dehydrogenase (NAD+): Desdi_0680.
- L-Valine <=> 3-Methyl-2-oxobutanoic acid. L-Valine + 2-Oxoglutarate <=> 3-Methyl-2-oxobutanoic acid + L-Glutamate (R01214, EC 2.6.1.42). Catalysed by branched-chain amino acid aminotransferase: Desdi_1612.
- L-Isoleucine <=> (S)-3-Methyl-2-oxopentanoic acid. L-Isoleucine + 2-Oxoglutarate <=> (S)-3-Methyl-2-oxopentanoic acid + L-Glutamate (R02199, EC 2.6.1.42). Catalysed by branched-chain amino acid aminotransferase: Desdi_1612.

The pathway described above: Valine, leucine and isoleucine degradation - Desulfitobacterium dichloroeliminans
KEGG pathway ddl00280
Class: Metabolism > Amino acid metabolism
